Molybdopterin biosynthesis in Candidatus Desulfofervidus auxilii

Class: Cofactor biosynthesis. Proteins placed by automatic annotation (unreviewed entries).

Member: molybdopterin synthase (EC 2.8.1.12). Genes: HS1_001380 (A0A7U4QKS9)
  2 [molybdopterin-synthase sulfur-carrier protein]-C-terminal-Gly-aminoethanethioate + cyclic pyranopterin phosphate + H2O = molybdopterin + 2 [molybdopterin-synthase sulfur-carrier protein]-C-terminal Gly-Gly + 2 H(+) [RHEA:26333]
Member: molybdopterin adenylyltransferase (EC 2.7.7.75). Genes: HS1_001451 (A0A7U4TIG5)
  molybdopterin + ATP + H(+) = adenylyl-molybdopterin + diphosphate [RHEA:31331]
Member: molybdopterin molybdotransferase (EC 2.10.1.1). Genes: HS1_002436 (A0A7U4QMS0), HS1_000087 (A0A7U4TGL4)
  adenylyl-molybdopterin + molybdate = Mo-molybdopterin + AMP + H(+) [RHEA:35047]
Member: GTP 3',8-cyclase (EC 4.1.99.22). Genes: moaA (HS1_002097, A0A7V1I514)
  GTP + AH2 + S-adenosyl-L-methionine = (8S)-3',8-cyclo-7,8-dihydroguanosine 5'-triphosphate + 5'-deoxyadenosine + L-methionine + A + H(+) [RHEA:49576]
Member: cyclic pyranopterin monophosphate synthase (EC 4.6.1.17). Genes: moaC (HS1_000834, A0A7U4THW8)
  (8S)-3',8-cyclo-7,8-dihydroguanosine 5'-triphosphate = cyclic pyranopterin phosphate + diphosphate [RHEA:49580]
